Prephenate biosynthesis in Shewanella livingstonensis

Class: Metabolic intermediate biosynthesis. Proteins placed by automatic annotation (unreviewed entries).

Other members. Genes: EGC82_16750 (A0A3G8LWU0)
